# Photosynthesis > photophosphorylation > photosystem I > LHC-I complex > component LHCa6

Organism: Trochodendron aralioides
Source: MapMan bin assignment (PLAZA 5.0)

Genes assigned to this bin (1):
- TAR636G1966

Identifier: 1.1.4.1.6
Parent bin: Photosynthesis > photophosphorylation > photosystem I > LHC-I complex
